MapMan bin: Cell cycle organisation > DNA replication > elongation > DNA-tracking platform > PCNA sliding clamp loader complex > component RFC4
Species: Hordeum vulgare
Database: MapMan bin assignment (PLAZA 5.0)
Identifier: 13.2.3.4.2.4
Parent bin: Cell cycle organisation > DNA replication > elongation > DNA-tracking platform > PCNA sliding clamp loader complex

Genes assigned to this bin (1):
- Horvu_MOREX_5H01G205100
